One subsystem of EMBL GEMs Clostridium taeniosporum 1 k, a genome-scale metabolic model of Clostridium taeniosporum 1 k: 69 reactions and 58 genes.
The model file names no subsystems; reactions are grouped by the subsystem or pathway that their identifiers have in BiGG, VMH, KEGG or MetaCyc, so a group may be only a fragment of its pathway.

1. Alpha-amylase
   1,4-alpha-D-glucan → Maltohexaose  (cytosol)
   Genes: WP_069681062.1

2. Amylomaltase (maltohexaose), EC 2.4.1.25
   Maltose + Maltohexaose → D-Glucose + Maltoheptaose  (cytosol)
   Genes: WP_069679184.1

3. Maltodextrin glucosidase (maltoheptaose), EC 3.2.1.20
   H2O + Maltoheptaose → D-Glucose + Maltohexaose  (cytosol)
   Genes: WP_069678483.1 or WP_069679878.1

4. Maltodextrin glucosidase (maltohexaose), EC 3.2.1.20
   H2O + Maltohexaose → D-Glucose + Maltopentaose  (cytosol)
   Genes: WP_069678483.1 or WP_069679878.1

5. Amylomaltase (maltopentaose), EC 2.4.1.25
   Maltose + Maltopentaose → D-Glucose + Maltohexaose  (cytosol)
   Genes: WP_069679184.1

6. Maltodextrin glucosidase (maltopentaose), EC 3.2.1.74
   H2O + Maltopentaose → D-Glucose + Maltotetraose  (cytosol)
   Genes: WP_069678483.1 or WP_069679878.1

7. Amylomaltase (maltotetraose), EC 2.4.1.25
   Maltose + Maltotetraose → D-Glucose + Maltopentaose  (cytosol)
   Genes: WP_069679184.1

8. Maltodextrin glucosidase (maltotetraose)
   H2O + Maltotetraose → D-Glucose + Maltotriose  (cytosol)
   Genes: WP_069678483.1 or WP_069679878.1 or WP_069680836.1

9. Amylomaltase (maltotriose), EC 2.4.1.25
   Maltose + Maltotriose → D-Glucose + Maltotetraose  (cytosol)
   Genes: WP_069679184.1

10. Maltodextrin glucosidase (maltotriose), EC 3.2.1.20
   H2O + Maltotriose → D-Glucose + Maltose  (cytosol)
   Genes: WP_069678483.1 or WP_069679878.1 or WP_069680836.1

11. Maltose trehalose isomerase, EC 5.4.99.16
   Trehalose ⇌ Maltose  (cytosol)

12. Arbutin 6-phosphate glucohydrolase, EC 3.2.1.86
   Arbutin 6-phosphate + H2O → D-Glucose 6-phosphate + Hydroquinone  (cytosol)
   Genes: WP_069679521.1

13. Phosphoglucomutase, EC 5.4.2.5
   D-Glucose 1-phosphate ⇌ D-Glucose 6-phosphate  (cytosol)
   Genes: WP_069680543.1

14. Acetyl-CoA:acetoacetyl-CoA transferase, EC 2.8.3.8
   Acetoacetate + Acetyl-CoA → Acetoacetyl-CoA + Acetate  (cytosol)
   Genes: WP_069679816.1 and WP_069679817.1

15. N-Acetylneuraminate lyase, EC 4.1.3.3
   N-Acetylneuraminate → N-Acetyl-D-mannosamine + Pyruvate  (cytosol)

16. N-acetyl-D-mannosamine kinase, EC 2.7.1.60
   N-Acetyl-D-mannosamine + ATP → N-Acetyl-D-mannosamine 6-phosphate + ADP + H+  (cytosol)
   Genes: WP_069680326.1

17. N-acetylmannosamine 6-phosphate epimerase, EC 5.1.3.9
   N-Acetyl-D-mannosamine 6-phosphate ⇌ N-Acetyl-D-glucosamine 6-phosphate  (cytosol)

18. N-acetylglucosamine-6-phosphate deacetylase, EC 3.5.1.25
   N-Acetyl-D-glucosamine 6-phosphate + H2O → Acetate + D-Glucosamine 6-phosphate  (cytosol)
   Genes: WP_069678982.1 or WP_069680608.1

19. Glucosamine-6-phosphate deaminase, EC 3.5.99.6
   D-Glucosamine 6-phosphate + H2O → D-Fructose 6-phosphate + Ammonium  (cytosol)
   Genes: WP_069678983.1

20. D-fructose 6-phosphate phosphatase
   D-Fructose 6-phosphate + H2O → D-Fructose + Phosphate  (cytosol)
   Genes: WP_069679187.1

21. Hexokinase (D-fructose:ATP), EC 2.7.1.4
   ATP + D-Fructose → ADP + D-Fructose 6-phosphate + H+  (cytosol)
   Genes: WP_069680471.1 or WP_069680913.1

22. Mannose-6-phosphate isomerase, EC 5.3.1.8
   D-Mannose 6-phosphate ⇌ D-Fructose 6-phosphate  (cytosol)
   Genes: WP_069680599.1 or WP_069680872.1

23. Alcohol dehydrogenase (butanol), EC 1.1.1, 1.1.1.-
   Nicotinamide adenine dinucleotide + Butanol ⇌ Butanal + H+ + Nicotinamide adenine dinucleotide - reduced  (cytosol)
   Genes: WP_069679942.1

24. L-fucose isomerase, EC 5.3.1.3
   D Arabinose ⇌ D-Ribulose  (cytosol)
   Genes: WP_069679778.1

25. 6-phospho-beta-glucosidase
   H2O + 6pgg c → D-Glucose 6-phosphate + D-Glucose  (cytosol)
   Genes: WP_069679521.1

26. Acetyl-CoA:butyrate-CoA transferase, EC 2.8.3.8
   Acetyl-CoA + Butyrate (n-C4:0) → Acetate + Butanoyl-CoA  (cytosol)
   Genes: WP_069679816.1 and WP_069679817.1

27. 3,5-cyclic-nucleotide phosphodiesterase
   H2O + Cyclic diguanosine monophosphate → H+ + 5-Phosphoguanylyl(3->5)guanosine  (cytosol)
   Genes: WP_069678430.1 or WP_069678964.1 or WP_069679009.1 or WP_069679736.1 or WP_069679853.1 or WP_069680544.1 or WP_069680935.1 or WP_084023913.1

28. Cytidine hydrolase, EC 3.2.2.8
   Cytidine + H2O → Cytosine + D-Ribose  (cytosol)
   Genes: WP_069680524.1

29. Ribokinase, EC 2.7.1.15
   ATP + D-Ribose → ADP + H+ + Alpha-D-Ribose 5-phosphate  (cytosol)
   Genes: WP_069679549.1

30. Phosphopentomutase, EC 5.4.2, 5.4.2.2, 5.4.2.7
   Alpha-D-Ribose 1-phosphate ⇌ Alpha-D-Ribose 5-phosphate  (cytosol)
   Genes: WP_069679608.1

31. Ribose 5-phosphate phosphatase
   H2O + Alpha-D-Ribose 5-phosphate → Phosphate + D-Ribose  (cytosol)
   Genes: WP_069679187.1

32. Deoxyribokinase, EC 2.7.1.15
   ATP + Deoxyribose → 2-Deoxy-D-ribose 5-phosphate + ADP + H+  (cytosol)
   Genes: WP_069679549.1

33. Deoxyribose-phosphate aldolase, EC 4.1.2.4
   2-Deoxy-D-ribose 5-phosphate → Acetaldehyde + Glyceraldehyde 3-phosphate  (cytosol)
   Genes: WP_069678992.1

34. Tagatose-bisphosphate aldolase, EC 4.1.2.40
   D-Tagatose 1,6-biphosphate ⇌ Dihydroxyacetone phosphate + Glyceraldehyde 3-phosphate  (cytosol)

35. Glycerol-3-phosphate dehydrogenase (NADP), EC 1.1.1.94
   Glycerol 3-phosphate + Nicotinamide adenine dinucleotide phosphate ⇌ Dihydroxyacetone phosphate + H+ + Nicotinamide adenine dinucleotide phosphate - reduced  (cytosol)
   Genes: WP_069679369.1

36. Phosphopentomutase 2 (deoxyribose), EC 5.4.2.7
   2-Deoxy-D-ribose 1-phosphate ⇌ 2-Deoxy-D-ribose 5-phosphate  (cytosol)
   Genes: WP_069679608.1

37. Fructose-1-phosphate kinase, EC 2.7.1.56
   ATP + D-Fructose 1-phosphate → ADP + D-Fructose 1,6-bisphosphate + H+  (cytosol)
   Genes: WP_069679981.1

38. A-galactosidase (melibiose), EC 3.2.1.22
   H2O + Melibiose → D-Galactose + D-Glucose  (cytosol)
   Genes: WP_069679878.1

39. Galactokinase, EC 2.7.1.6
   ATP + D-Galactose ⇌ ADP + Alpha-D-Galactose 1-phosphate + H+  (cytosol)

40. Galactitol-1-phosphate dehydrogenase, EC 1.1.1.251, 1.1.1.
   Galactitol 1-phosphate + Nicotinamide adenine dinucleotide ⇌ H+ + Nicotinamide adenine dinucleotide - reduced + D-Tagatose 6-phosphate  (cytosol)

41. Phosphofructokinase, EC 2.7.1.56
   ATP + D-Tagatose 6-phosphate → ADP + H+ + D-Tagatose 1,6-biphosphate  (cytosol)
   Genes: WP_069679019.1 or WP_069680600.1 or WP_069680782.1

42. Acetyl-CoA:hexanoate-CoA transferase, EC 2.8.3.8
   Acetyl-CoA + Hexanoate (n-C6:0) → Acetate + Hexanoyl-CoA (n-C6:0CoA)  (cytosol)
   Genes: WP_069679816.1 and WP_069679817.1

43. Ketoinositol reductase
   Myo-Inositol + Nicotinamide adenine dinucleotide phosphate ⇌ H+ + Nicotinamide adenine dinucleotide phosphate - reduced + 2-Inosose  (cytosol)
   Genes: WP_069679462.1

44. Lacaldehyde reductase (S-propane-1,2-diol forming), EC 1.1.1.77
   H+ + L-Lactaldehyde + Nicotinamide adenine dinucleotide - reduced ⇌ (S)-Propane-1,2-diol + Nicotinamide adenine dinucleotide  (cytosol)
   Genes: WP_069679457.1

45. 2-Oxobutanoate formate lyase, EC 2.3.1.54
   2-Oxobutanoate + Coenzyme A → Formate + Propanoyl-CoA  (cytosol)
   Genes: (WP_069679793.1 and WP_069679794.1) or (WP_069680217.1 and WP_069680218.1)

46. Pyruvate synthase
   2-Oxobutanoate + Coenzyme A + Ferredoxin (oxidized form 4:2) ⇌ CO2 + H+ + Propanoyl-CoA + Ferredoxin (reduced form 4:2)  (cytosol)

47. 4-methyl-2-oxopentaoate dehydrogenase (ferredoxin)
   4-Methyl-2-oxopentanoate + Coenzyme A + Ferredoxin (oxidized form 4:2) ⇌ CO2 + H+ + Isovaleryl-CoA + Ferredoxin (reduced form 4:2)  (cytosol)

48. 3-methyl-2-oxopentanoate dehydrogenase (ferredoxin)
   (S)-3-Methyl-2-oxopentanoate + Coenzyme A + Ferredoxin (oxidized form 4:2) ⇌ CO2 + H+ + 2-Methylbutanoyl-CoA + Ferredoxin (reduced form 4:2)  (cytosol)

49. 3-oxoacid CoA-transferase (Succinyl-CoA: 3-methylbutanoate)
   Succinyl-CoA + 3-Methylbutanoic acid ⇌ Succinate + Isovaleryl-CoA  (cytosol)
   Genes: WP_069679035.1

50. Phosphate acetyltransferase, EC 2.3.1.8
   Phosphate + Propanoyl-CoA → Coenzyme A + Propanoyl phosphate  (cytosol)
   Genes: WP_069679398.1

51. Propionate kinase, EC 2.7.2.15
   ADP + Propanoyl phosphate ⇌ ATP + Propionate (n-C3:0)  (cytosol)
   Genes: WP_069679399.1

52. Acetate-CoA ligase (ADP-forming), EC 6.2.1.13
   ATP + Coenzyme A + Propionate (n-C3:0) → ADP + Phosphate + Propanoyl-CoA  (cytosol)

53. Phosphoglycolate phosphatase, EC 3.1.3.18
   2-Phosphoglycolate + H2O → Glycolate + Phosphate  (cytosol)
   Genes: WP_069680814.1 or WP_069681123.1

54. Phosphomannomutase, EC 5.4.2.8
   D-Mannose 1-phosphate ⇌ D-Mannose 6-phosphate  (cytosol)
   Genes: WP_069679566.1 or WP_069680101.1

55. Mannose 6-phosphate phosphatase
   H2O + D-Mannose 6-phosphate → D-Mannose + Phosphate  (cytosol)
   Genes: WP_069679187.1

56. Hexokinase (D-mannose:ATP), EC 2.7.1.7
   ATP + D-Mannose → ADP + H+ + D-Mannose 6-phosphate  (cytosol)

57. Sucrose hydrolyzing enzyme, EC 3.2.1.48
   H2O + Sucrose → D-Fructose + D-Glucose  (cytosol)
   Genes: WP_069678483.1

58. Taurine dioxygenase, EC 1.14.11.17
   2-Oxoglutarate + O2 + Taurine → Aminoacetaldehyde + CO2 + H+ + Sulfite + Succinate  (cytosol)

59. Trehalose-6-phosphate hydrolase, EC 3.2.1.93
   H2O + Alpha,alpha'-Trehalose 6-phosphate → D-Glucose 6-phosphate + D-Glucose  (cytosol)
   Genes: WP_069679776.1

60. Alpha,alpha-trehalase, EC 3.2.1.28
   H2O + Trehalose → 2 D-Glucose  (cytosol)
   Genes: WP_069679535.1

61. Alpha,alpha-trehalase (periplasm), EC 3.2.1.28
   H2O + Trehalose → 2 D-Glucose  (periplasm)
   Genes: WP_069679535.1

62. Tartronate semialdehyde reductase, EC 1.1.1.60
   2-Hydroxy-3-oxopropanoate + H+ + Nicotinamide adenine dinucleotide - reduced ⇌ (R)-Glycerate + Nicotinamide adenine dinucleotide  (cytosol)

63. UDPglucose 4-epimerase, EC 5.1.3.2
   UDPglucose ⇌ UDPgalactose  (cytosol)
   Genes: WP_069679555.1 or WP_069679689.1 or WP_069680876.1

64. Uridine hydrolase, EC 3.2.2.3
   H2O + Uridine → D-Ribose + Uracil  (cytosol)
   Genes: WP_069680524.1

65. Xylose isomerase, EC 5.3.1.5
   D-Xylose ⇌ D-Xylulose  (cytosol)

66. Xylulokinase, EC 2.7.1.17
   ATP + D-Xylulose → ADP + H+ + D-Xylulose 5-phosphate  (cytosol)
   Genes: WP_069679498.1

67. Glycerol-3-phosphatase, EC 3.1.3.21
   Glycerol 3-phosphate + H2O → Glycerol + Phosphate  (cytosol)
   Genes: WP_069679187.1

68. Glycerol dehydrogenase, EC 1.1.1.6
   Glycerol + Nicotinamide adenine dinucleotide → Dihydroxyacetone + H+ + Nicotinamide adenine dinucleotide - reduced  (cytosol)
   Genes: WP_069679215.1

69. Glycerol kinase, EC 2.7.1.30
   ATP + Glycerol → ADP + Glycerol 3-phosphate + H+  (cytosol)
   Genes: WP_069679241.1

Subsystem: Alternate Carbon Metabolism